Arginine and proline metabolism in Peptoanaerobacter stomatis CM2
Subsystem of EMBL GEMs Peptoanaerobacter stomatis CM2, a genome-scale metabolic model of Peptoanaerobacter stomatis CM2. It holds 12 reactions and 9 genes.
The model file names no subsystems; reactions are grouped by the subsystem or pathway that their identifiers have in BiGG, VMH, KEGG or MetaCyc, so a group may be only a fragment of its pathway.

1. Adenosylmethionine decarboxylase, EC 4.1.1.50
   S-Adenosyl-L-methionine + H+ -> S-Adenosylmethioninamine + CO2  (cytosol)

2. Spermidine synthase, EC 2.5.1.16
   S-Adenosylmethioninamine + Putrescine -> 5-Methylthioadenosine + H+ + Spermidine  (cytosol)

3. Methylthioadenosine nucleosidase, EC 3.2.2.9
   5-Methylthioadenosine + H2O -> 5-Methylthio-D-ribose + Adenine  (cytosol)
   Genes: WP_009528170.1

4. 5-methylthioribose kinase, EC 2.7.1.100
   5-Methylthio-D-ribose + ATP -> ADP + H+ + 5-Methylthio-5-deoxy-D-ribose 1-phosphate  (cytosol)
   Genes: WP_009528234.1

5. 5-methylthioribose-1-phosphate isomerase, EC 5.3.1.23
   5-Methylthio-5-deoxy-D-ribose 1-phosphate <-> 5-Methylthio-5-deoxy-D-ribulose 1-phosphate  (cytosol)
   Genes: WP_009526640.1

6. 5-Methylthio-5-deoxy-D-ribulose 1-phosphate dehydratase, EC 4.2.1.109
   5-Methylthio-5-deoxy-D-ribulose 1-phosphate -> H2O + 2,3-diketo-5-methylthio-1-phosphopentane  (cytosol)

7. 2 3 diketo 5 methylthio 1 phosphopentane degradation reaction
   3 H2O + 2,3-diketo-5-methylthio-1-phosphopentane -> Formate + 6 H+ + Phosphate + 2-keto-4-methylthiobutyrate  (cytosol)

8. 2-keto-4-methylthiobutyrate transamination, EC 2.6.1.5, 2.6.1.57
   L-Glutamate + 2-keto-4-methylthiobutyrate -> 2-Oxoglutarate + L-Methionine  (cytosol)
   Genes: WP_009527925.1

9. Aminopeptidase (pro-gly)
   H2O + L-Prolinylglycine -> Glycine + L-Proline  (cytosol)
   Genes: WP_009526996.1 or WP_009527872.1

10. Arginine decarboxylase, EC 4.1.1.19
   L-Arginine + H+ -> Agmatine + CO2  (cytosol)
   Genes: WP_009526769.1

11. Ornithine carbamoyltransferase, EC 2.1.3.3
   Carbamoyl phosphate + Ornithine <-> L-Citrulline + H+ + Phosphate  (cytosol)
   Genes: WP_009525699.1 or WP_009527901.1

12. Ornithine Decarboxylase, EC 4.1.1.17
   H+ + Ornithine -> CO2 + Putrescine  (cytosol)
   Genes: WP_009526769.1